# Chromatin organisation > nucleosome remodeling > other chromatin remodeling activities > Rad5/16-like group > chromatin remodeling factor (Rad5-like)

Organism: Lolium perenne
Source: MapMan bin assignment (PLAZA 5.0)

Genes assigned to this bin (1):
- V3.Lp_chr2_0G7952

Identifier: 12.4.8.3.2
Parent bin: Chromatin organisation > nucleosome remodeling > other chromatin remodeling activities > Rad5/16-like group
